A KEGG organism pathway
Organism: Hyphomonadaceae bacterium UKL13-1 (Prokaryotes > Bacteria > Alphaproteobacteria > unclassified Hyphomonadaceae)
Genes are placed on KEGG's reference pathway by orthology. The organism may not use every step.

Reaction sequence 1
Step 1: L-Serine => O-Acetyl-L-serine. L-Serine + Acetyl-CoA <=> O-Acetyl-L-serine + CoA (R00586, EC 2.3.1.30). Catalysed by serine O-acetyltransferase: AEM38_09160.
Step 2: O-Acetyl-L-serine + Hydrogen sulfide => L-Cysteine. O-Acetyl-L-serine + Hydrogen sulfide <=> L-Cysteine + Acetate (R00897, EC 2.5.1.47). Catalysed by cysteine synthase: AEM38_14765, AEM38_15765.

Reaction sequence 2 (genes listed for only part of it)
Step 1: S,S-Dimethyl-beta-propiothetin => 3-(Methylthio)propanoate. Reaction R10333. No gene is listed for this step.
Step 2: 3-(Methylthio)propanoate => 3-(Methylthio)propanoyl-CoA. ATP + 3-(Methylthio)propanoate + CoA <=> AMP + Diphosphate + 3-(Methylthio)propanoyl-CoA (R10820, EC 6.2.1.44). Catalysed by 3-(methylthio)propionyl---CoA ligase: AEM38_04730.
Step 3: 3-(Methylthio)propanoyl-CoA => 3-(Methylthio)acryloyl-CoA. 3-(Methylthio)propanoyl-CoA + Acceptor <=> 3-(Methylthio)acryloyl-CoA + Reduced acceptor (R11130, EC 1.3.99.41). Catalysed by 3-(methylsulfanyl)propanoyl-CoA dehydrogenase: AEM38_11410, AEM38_04100.
Step 4: 3-(Methylthio)acryloyl-CoA => Methanethiol + Acetaldehyde. Reaction R10936. No gene is listed for this step.

Further reactions
* 3'-Phosphoadenylyl sulfate => Adenylyl sulfate. 3'-Phosphoadenylyl sulfate + H2O <=> Adenylyl sulfate + Orthophosphate (R00508, EC 3.1.3.7). Catalysed by 3'(2'), 5'-bisphosphate nucleotidase: AEM38_13380.
* O-Succinyl-L-homoserine + Hydrogen sulfide => Succinate + L-Homocysteine. O-Succinyl-L-homoserine + Hydrogen sulfide <=> L-Homocysteine + Succinate (R01288, EC 2.5.1.-). Catalysed by O-succinylhomoserine sulfhydrylase: AEM38_00285.
* Thiosulfate => Sulfite. Thiosulfate + Cyanide ion <=> Sulfite + Thiocyanate (R01931, EC 2.8.1.1). Catalysed by thiosulfate/3-mercaptopyruvate sulfurtransferase: sseA (AEM38_10615).
* L-Homoserine => O-Succinyl-L-homoserine. Succinyl-CoA + L-Homoserine <=> CoA + O-Succinyl-L-homoserine (R01777, EC 2.3.1.46). Catalysed by homoserine O-acetyltransferase/O-succinyltransferase: metX (AEM38_10810).

Other genes on the map
* AEM38_15800: hypothetical protein [K15553]
* AEM38_15795: ABC transporter permease [K15554]
* AEM38_15790: aliphatic sulfonate ABC transporter ATP-binding protein [K15555; EC 7.6.2.14]

Name of this pathway: Sulfur metabolism - Hyphomonadaceae bacterium UKL13-1
KEGG pathway hbc00920
Class: Metabolism > Energy metabolism

Modules complete in this genome
* Cysteine biosynthesis, serine => cysteine (M00021)
